A KEGG organism pathway
Organism: Brevundimonas vesicularis (Prokaryotes > Bacteria > Alphaproteobacteria > Brevundimonas)
Genes are placed on KEGG's reference pathway by orthology. The organism may not use every step.

Reaction sequence 1:
(1) Phosphoenolpyruvate + D-Erythrose 4-phosphate => 2-Dehydro-3-deoxy-D-arabino-heptonate 7-phosphate. Phosphoenolpyruvate + D-Erythrose 4-phosphate + H2O <=> 2-Dehydro-3-deoxy-D-arabino-heptonate 7-phosphate + Orthophosphate (R01826, EC 2.5.1.54). Catalysed by 3-deoxy-7-phosphoheptulonate synthase: CEP68_14960.
(2) 2-Dehydro-3-deoxy-D-arabino-heptonate 7-phosphate => 3-Dehydroquinate. 2-Dehydro-3-deoxy-D-arabino-heptonate 7-phosphate <=> 3-Dehydroquinate + Orthophosphate (R03083, EC 4.2.3.4). Catalysed by 3-dehydroquinate synthase: CEP68_01040.
(3) 3-Dehydroquinate <=> 3-Dehydroshikimate. 3-Dehydroquinate <=> 3-Dehydroshikimate + H2O (R03084, EC 4.2.1.10). Catalysed by 3-dehydroquinate dehydratase II: aroQ (CEP68_15095).
(4) 3-Dehydroshikimate <=> Shikimate. Shikimate + NADP+ <=> 3-Dehydroshikimate + NADPH + H+ (R02413, EC 1.1.1.25). Catalysed by shikimate dehydrogenase: CEP68_08440.
(5) Shikimate => Shikimate 3-phosphate. ATP + Shikimate <=> ADP + Shikimate 3-phosphate (R02412, EC 2.7.1.71). Catalysed by shikimate kinase: CEP68_01045.
(6) Shikimate 3-phosphate <=> 5-O-(1-Carboxyvinyl)-3-phosphoshikimate. Phosphoenolpyruvate + Shikimate 3-phosphate <=> Orthophosphate + 5-O-(1-Carboxyvinyl)-3-phosphoshikimate (R03460, EC 2.5.1.19). Catalysed by 3-phosphoshikimate 1-carboxyvinyltransferase: aroA (CEP68_04930).
(7) 5-O-(1-Carboxyvinyl)-3-phosphoshikimate => Chorismate. 5-O-(1-Carboxyvinyl)-3-phosphoshikimate <=> Chorismate + Orthophosphate (R01714, EC 4.2.3.5). Catalysed by chorismate synthase: CEP68_13830.

Reaction sequence 2:
(1) Chorismate => Anthranilate. Chorismate + Ammonia <=> Anthranilate + Pyruvate + H2O (R00985, EC 4.1.3.27). Catalysed by anthranilate synthase component I: trpE (CEP68_00185); anthranilate synthase component II: CEP68_00195. Alternatively: Chorismate + L-Glutamine <=> Anthranilate + Pyruvate + L-Glutamate (R00986, EC 4.1.3.27). Catalysed by anthranilate synthase component I: trpE; anthranilate synthase component II: CEP68_00195.
(2) Anthranilate <=> N-(5-Phospho-D-ribosyl)anthranilate. N-(5-Phospho-D-ribosyl)anthranilate + Diphosphate <=> Anthranilate + 5-Phospho-alpha-D-ribose 1-diphosphate (R01073, EC 2.4.2.18). Catalysed by anthranilate phosphoribosyltransferase: trpD (CEP68_00200).
(3) N-(5-Phospho-D-ribosyl)anthranilate <=> 1-(2-Carboxyphenylamino)-1-deoxy-D-ribulose 5-phosphate (R03509, EC 5.3.1.24). Catalysed by phosphoribosylanthranilate isomerase: CEP68_05555.
(4) 1-(2-Carboxyphenylamino)-1-deoxy-D-ribulose 5-phosphate <=> Indoleglycerol phosphate. 1-(2-Carboxyphenylamino)-1-deoxy-D-ribulose 5-phosphate <=> Indoleglycerol phosphate + CO2 + H2O (R03508, EC 4.1.1.48). Catalysed by indole-3-glycerol phosphate synthase: CEP68_00205.
(5) Indoleglycerol phosphate <=> L-Tryptophan. L-Serine + Indoleglycerol phosphate <=> L-Tryptophan + D-Glyceraldehyde 3-phosphate + H2O (R02722, EC 4.2.1.20). Catalysed by tryptophan synthase alpha chain: CEP68_05540; tryptophan synthase beta chain: trpB (CEP68_05550).

Further reactions:
* Chorismate <=> Prephenate (R01715, EC 5.4.99.5). Catalysed by chorismate mutase / prephenate dehydratase: CEP68_14970.
* Prephenate => Phenylpyruvate. Prephenate <=> Phenylpyruvate + H2O + CO2 (R01373, EC 4.2.1.51). Catalysed by prephenate dehydratase: CEP68_14965; chorismate mutase / prephenate dehydratase: CEP68_14970.
* Phenylpyruvate <=> L-Phenylalanine. L-Phenylalanine + 2-Oxoglutarate <=> Phenylpyruvate + L-Glutamate (R00694, EC 2.6.1.1, 2.6.1.9). Catalysed by aspartate aminotransferase: CEP68_15930; histidinol-phosphate aminotransferase: CEP68_05675.
* 3-(4-Hydroxyphenyl)pyruvate <=> L-Tyrosine. L-Tyrosine + 2-Oxoglutarate <=> 3-(4-Hydroxyphenyl)pyruvate + L-Glutamate (R00734, EC 2.6.1.1, 2.6.1.9). Catalysed by aspartate aminotransferase: CEP68_15930; histidinol-phosphate aminotransferase: CEP68_05675.
* L-Arogenate => L-Phenylalanine. L-Arogenate <=> L-Phenylalanine + H2O + CO2 (R00691, EC 4.2.1.51). Catalysed by prephenate dehydratase: CEP68_14965; chorismate mutase / prephenate dehydratase: CEP68_14970.
* Indoleglycerol phosphate <=> Indole. Indoleglycerol phosphate <=> Indole + D-Glyceraldehyde 3-phosphate (R02340, EC 4.2.1.20). Catalysed by tryptophan synthase alpha chain: CEP68_05540; tryptophan synthase beta chain: trpB.
* Indole => L-Tryptophan. L-Serine + Indole <=> L-Tryptophan + H2O (R00674, EC 4.2.1.20). Catalysed by tryptophan synthase alpha chain: CEP68_05540; tryptophan synthase beta chain: trpB.
* L-Phenylalanine => L-Tyrosine. Tetrahydrobiopterin + L-Phenylalanine + Oxygen <=> Dihydrobiopterin + L-Tyrosine + H2O (R01795, EC 1.14.16.1). Catalysed by phenylalanine-4-hydroxylase: CEP68_02685.

This pathway is Phenylalanine, tyrosine and tryptophan biosynthesis - Brevundimonas vesicularis.
KEGG pathway bvc00400
Class: Metabolism > Amino acid metabolism

Modules complete in this genome:
* Shikimate pathway, phosphoenolpyruvate + erythrose-4P => chorismate (M00022)
* Tryptophan biosynthesis, chorismate => tryptophan (M00023)
